Heme O biosynthesis in Kineobactrum sediminis

Class: Porphyrin-containing compound metabolism. Proteins placed by automatic annotation (unreviewed entries).

Sub-pathway: heme O from protoheme
Step 1 of 1: heme o synthase (EC 2.5.1.141). Genes: cyoE (CWI75_03315, A0A2N5Y7L0)
  heme b + (2E,6E)-farnesyl diphosphate + H2O = Fe(II)-heme o + diphosphate [RHEA:28070]
